# Mannose type O-glycan biosynthesis - Streptomyces bingchenggensis
KEGG pathway sbh00515
Organism: Streptomyces bingchenggensis (Prokaryotes > Bacteria > Actinomycetota > Streptomyces)
The steps and any description are KEGG's general ones. This genome's genes are matched to them by orthology.
Class: Metabolism > Glycan biosynthesis and metabolism

Biosynthesis of mammalian O-mannosyl glycans is initiated by the transfer of mannose from mannose-P-Dol to serine or threonine residue, followed by extensions with N-acetylglucosamine (GlcNAc) and galactose (Gal) to generate core M1, M2 and M3 glycans. Core M1 and M2 glycans can then be further attached by fucose residues, sialic acid terminals and sulfatded glucuroinc acid terminals. Core M3 glycan is involved in the synthesis of alpha-dystroglycan, a heavily glycosylated protein found in muscle and brain tissues. Core M3 glycan contains a tandem repeat of ribitol 5-phosphate (Rbo5P) and -alpha3-GlcA-beta3-Xyl- repeating structures. Defects of genes encoding core glycans and modified core M3 glycans are associated with various congenital diseases, such as muscular dystrophies caused by reduced O-mannosylation of alpha-dystroglycan in skeletal muscles.

Reactions
  Dolichyl phosphate D-mannose + [Protein]-L-serine => (Man)1 (Ser/Thr)1. Dolichyl phosphate D-mannose + [Protein]-L-serine <=> Dolichyl phosphate + G13027 (R07620, EC 2.4.1.109). Catalysed by dolichyl-phosphate-mannose-protein mannosyltransferase: SBI_04375.
